ORGLA03G0015400 targets (part 1 of 14)
Oryza glaberrima, PlantRegMap

Genes with the motif in their promoter (19621):
atpA, atpH, cemA, clpP, eif(iso)4g, EPlOGLG00000000003, EPlOGLG00000000007, EPlOGLG00000000012, EPlOGLG00000000014, EPlOGLG00000000015, EPlOGLG00000000016, EPlOGLG00000000017, EPlOGLG00000000018, EPlOGLG00000000019, EPlOGLG00000000020, EPlOGLG00000000021, EPlOGLG00000000022, EPlOGLG00000000023, EPlOGLG00000000026, EPlOGLG00000000028, EPlOGLG00000000029, EPlOGLG00000000032, EPlOGLG00000000035, EPlOGLG00000000038, EPlOGLG00000000042,
EPlOGLG00000000050, EPlOGLG00000000051, EPlOGLG00000000054, EPlOGLG00000000057, EPlOGLG00000000059, EPlOGLG00000000060, EPlOGLG00000000067, EPlOGLG00000000068, EPlOGLG00000000069, EPlOGLG00000000072, EPlOGLG00000000075, EPlOGLG00000000076, EPlOGLG00000000080, EPlOGLG00000000084, EPlOGLG00000000085, EPlOGLG00000000088, EPlOGLG00000000091, EPlOGLG00000000092, EPlOGLG00000000093, EPlOGLG00000000102, EPlOGLG00000000109, EPlOGLG00000000110, EPlOGLG00000000113, EPlOGLG00000000120, EPlOGLG00000000121,
EPlOGLG00000000122, EPlOGLG00000000127, EPlOGLG00000000129, EPlOGLG00000000130, EPlOGLG00000000134, EPlOGLG00000000135, EPlOGLG00000000141, EPlOGLG00000000143, EPlOGLG00000000148, EPlOGLG00000000150, EPlOGLG00000000151, EPlOGLG00000000155, EPlOGLG00000000156, EPlOGLG00000000157, EPlOGLG00000000160, EPlOGLG00000000168, EPlOGLG00000000173, EPlOGLG00000000174, EPlOGLG00000000177, EPlOGLG00000000188, EPlOGLG00000000192, EPlOGLG00000000193, EPlOGLG00000000225, EPlOGLG00000000227, EPlOGLG00000000273,
EPlOGLG00000000274, EPlOGLG00000000275, EPlOGLG00000000314, EPlOGLG00000000329, EPlOGLG00000000332, EPlOGLG00000000333, EPlOGLG00000000334, EPlOGLG00000000335, EPlOGLG00000000336, EPlOGLG00000000337, EPlOGLG00000000338, EPlOGLG00000000339, EPlOGLG00000000389, EPlOGLG00000000391, EPlOGLG00000000393, EPlOGLG00000000394, EPlOGLG00000000439, EPlOGLG00000000440, EPlOGLG00000000441, EPlOGLG00000000442, EPlOGLG00000000443, EPlOGLG00000000445, EPlOGLG00000000520, EPlOGLG00000000525, EPlOGLG00000000527,
EPlOGLG00000000528, EPlOGLG00000000529, EPlOGLG00000000587, EPlOGLG00000000590, EPlOGLG00000000644, EPlOGLG00000000663, EPlOGLG00000000664, EPlOGLG00000000666, EPlOGLG00000000668, EPlOGLG00000000669, EPlOGLG00000000680, EPlOGLG00000000699, EPlOGLG00000000700, EPlOGLG00000000701, EPlOGLG00000000702, EPlOGLG00000000703, EPlOGLG00000000704, EPlOGLG00000000705, EPlOGLG00000000709, EPlOGLG00000000710, EPlOGLG00000000731, EPlOGLG00000000733, EPlOGLG00000000764, EPlOGLG00000000765, EPlOGLG00000000769,
EPlOGLG00000000772, EPlOGLG00000000773, EPlOGLG00000000775, EPlOGLG00000000783, EPlOGLG00000000789, EPlOGLG00000000790, EPlOGLG00000000793, EPlOGLG00000000794, EPlOGLG00000000795, EPlOGLG00000000796, EPlOGLG00000000802, EPlOGLG00000000803, EPlOGLG00000000805, EPlOGLG00000000806, EPlOGLG00000000809, EPlOGLG00000000810, EPlOGLG00000000811, EPlOGLG00000000812, EPlOGLG00000000815, EPlOGLG00000000816, EPlOGLG00000000818, EPlOGLG00000000819, EPlOGLG00000000821, EPlOGLG00000000823, EPlOGLG00000000824,
EPlOGLG00000000825, EPlOGLG00000000827, EPlOGLG00000000828, EPlOGLG00000000829, EPlOGLG00000000835, EPlOGLG00000000836, EPlOGLG00000000837, EPlOGLG00000000840, EPlOGLG00000000843, EPlOGLG00000000846, EPlOGLG00000000857, EPlOGLG00000000860, EPlOGLG00000000865, EPlOGLG00000000870, EPlOGLG00000000871, EPlOGLG00000000878, EPlOGLG00000000881, EPlOGLG00000000886, EPlOGLG00000000887, EPlOGLG00000000888, EPlOGLG00000000893, EPlOGLG00000000896, EPlOGLG00000000901, EPlOGLG00000000906, EPlOGLG00000000908,
EPlOGLG00000000911, EPlOGLG00000000918, EPlOGLG00000000919, EPlOGLG00000000923, EPlOGLG00000000925, EPlOGLG00000000926, EPlOGLG00000000927, EPlOGLG00000000931, EPlOGLG00000000943, EPlOGLG00000000947, EPlOGLG00000000950, EPlOGLG00000000958, EPlOGLG00000000961, EPlOGLG00000000974, EPlOGLG00000000975, EPlOGLG00000000977, EPlOGLG00000000981, EPlOGLG00000000987, EPlOGLG00000000988, EPlOGLG00000000994, EPlOGLG00000000995, EPlOGLG00000000999, EPlOGLG00000001001, EPlOGLG00000001002, EPlOGLG00000001007,
EPlOGLG00000001013, EPlOGLG00000001019, EPlOGLG00000001020, EPlOGLG00000001031, EPlOGLG00000001032, EPlOGLG00000001037, EPlOGLG00000001042, EPlOGLG00000001043, EPlOGLG00000001050, EPlOGLG00000001052, EPlOGLG00000001053, EPlOGLG00000001054, EPlOGLG00000001067, EPlOGLG00000001071, EPlOGLG00000001073, EPlOGLG00000001077, EPlOGLG00000001079, EPlOGLG00000001081, EPlOGLG00000001082, EPlOGLG00000001083, EPlOGLG00000001084, EPlOGLG00000001085, EPlOGLG00000001086, EPlOGLG00000001090, EPlOGLG00000001091,
EPlOGLG00000001092, EPlOGLG00000001093, EPlOGLG00000001096, EPlOGLG00000001097, EPlOGLG00000001099, EPlOGLG00000001100, EPlOGLG00000001101, EPlOGLG00000001102, EPlOGLG00000001103, EPlOGLG00000001104, EPlOGLG00000001106, EPlOGLG00000001107, EPlOGLG00000001108, EPlOGLG00000001109, EPlOGLG00000001110, EPlOGLG00000001113, EPlOGLG00000001114, EPlOGLG00000001116, EPlOGLG00000001117, EPlOGLG00000001118, EPlOGLG00000001119, EPlOGLG00000001124, EPlOGLG00000001125, EPlOGLG00000001127, EPlOGLG00000001132,
EPlOGLG00000001136, EPlOGLG00000001137, EPlOGLG00000001138, EPlOGLG00000001139, EPlOGLG00000001153, EPlOGLG00000001154, EPlOGLG00000001158, EPlOGLG00000001165, EPlOGLG00000001172, EPlOGLG00000001173, EPlOGLG00000001179, EPlOGLG00000001181, EPlOGLG00000001185, EPlOGLG00000001186, EPlOGLG00000001191, EPlOGLG00000001192, EPlOGLG00000001197, EPlOGLG00000001204, EPlOGLG00000001205, EPlOGLG00000001206, EPlOGLG00000001208, EPlOGLG00000001212, EPlOGLG00000001214, EPlOGLG00000001215, EPlOGLG00000001216,
EPlOGLG00000001217, EPlOGLG00000001218, EPlOGLG00000001219, EPlOGLG00000001221, EPlOGLG00000001229, EPlOGLG00000001239, EPlOGLG00000001240, EPlOGLG00000001241, EPlOGLG00000001242, EPlOGLG00000001243, EPlOGLG00000001246, EPlOGLG00000001247, EPlOGLG00000001249, EPlOGLG00000001250, EPlOGLG00000001251, EPlOGLG00000001252, EPlOGLG00000001253, EPlOGLG00000001254, EPlOGLG00000001255, EPlOGLG00000001256, EPlOGLG00000001258, EPlOGLG00000001259, EPlOGLG00000001260, EPlOGLG00000001263, EPlOGLG00000001265,
EPlOGLG00000001266, EPlOGLG00000001269, EPlOGLG00000001270, EPlOGLG00000001273, EPlOGLG00000001275, EPlOGLG00000001286, EPlOGLG00000001293, EPlOGLG00000001298, EPlOGLG00000001299, EPlOGLG00000001310, EPlOGLG00000001317, EPlOGLG00000001323, EPlOGLG00000001328, EPlOGLG00000001331, EPlOGLG00000001332, EPlOGLG00000001336, EPlOGLG00000001337, EPlOGLG00000001341, EPlOGLG00000001348, EPlOGLG00000001350, EPlOGLG00000001351, EPlOGLG00000001353, EPlOGLG00000001363, EPlOGLG00000001369, EPlOGLG00000001383,
EPlOGLG00000001386, EPlOGLG00000001395, EPlOGLG00000001398, EPlOGLG00000001400, EPlOGLG00000001401, EPlOGLG00000001405, EPlOGLG00000001411, EPlOGLG00000001412, EPlOGLG00000001419, EPlOGLG00000001437, EPlOGLG00000001438, EPlOGLG00000001442, EPlOGLG00000001447, EPlOGLG00000001454, EPlOGLG00000001457, EPlOGLG00000001463, EPlOGLG00000001467, EPlOGLG00000001472, EPlOGLG00000001474, EPlOGLG00000001475, EPlOGLG00000001483, EPlOGLG00000001488, EPlOGLG00000001489, EPlOGLG00000001496, EPlOGLG00000001504,
EPlOGLG00000001505, EPlOGLG00000001512, EPlOGLG00000001515, EPlOGLG00000001516, EPlOGLG00000001521, EPlOGLG00000001528, EPlOGLG00000001529, EPlOGLG00000001532, EPlOGLG00000001540, EPlOGLG00000001548, EPlOGLG00000001549, EPlOGLG00000001551, EPlOGLG00000001558, EPlOGLG00000001559, EPlOGLG00000001564, EPlOGLG00000001566, EPlOGLG00000001570, EPlOGLG00000001573, EPlOGLG00000001575, EPlOGLG00000001577, EPlOGLG00000001578, EPlOGLG00000001579, EPlOGLG00000001581, EPlOGLG00000001582, EPlOGLG00000001583,
EPlOGLG00000001585, EPlOGLG00000001589, EPlOGLG00000001590, EPlOGLG00000001591, EPlOGLG00000001592, EPlOGLG00000001595, EPlOGLG00000001598, EPlOGLG00000001600, EPlOGLG00000001601, EPlOGLG00000001605, EPlOGLG00000001607, EPlOGLG00000001608, EPlOGLG00000001610, EPlOGLG00000001611, EPlOGLG00000001616, EPlOGLG00000001618, EPlOGLG00000001619, EPlOGLG00000001622, EPlOGLG00000001624, EPlOGLG00000001625, EPlOGLG00000001626, EPlOGLG00000001627, EPlOGLG00000001629, EPlOGLG00000001630, EPlOGLG00000001631,
EPlOGLG00000001632, EPlOGLG00000001633, EPlOGLG00000001634, EPlOGLG00000001635, EPlOGLG00000001640, EPlOGLG00000001641, EPlOGLG00000001653, EPlOGLG00000001654, EPlOGLG00000001656, EPlOGLG00000001659, EPlOGLG00000001660, EPlOGLG00000001662, EPlOGLG00000001663, EPlOGLG00000001664, EPlOGLG00000001666, EPlOGLG00000001667, EPlOGLG00000001668, EPlOGLG00000001669, EPlOGLG00000001672, EPlOGLG00000001676, EPlOGLG00000001684, EPlOGLG00000001686, EPlOGLG00000001688, EPlOGLG00000001689, EPlOGLG00000001698,
EPlOGLG00000001703, EPlOGLG00000001704, EPlOGLG00000001706, EPlOGLG00000001708, EPlOGLG00000001709, EPlOGLG00000001710, EPlOGLG00000001711, EPlOGLG00000001712, EPlOGLG00000001718, EPlOGLG00000001720, EPlOGLG00000001721, EPlOGLG00000001723, EPlOGLG00000001725, EPlOGLG00000001742, EPlOGLG00000001745, EPlOGLG00000001747, EPlOGLG00000001749, EPlOGLG00000001752, EPlOGLG00000001762, EPlOGLG00000001763, EPlOGLG00000001765, EPlOGLG00000001771, EPlOGLG00000001774, EPlOGLG00000001778, EPlOGLG00000001781,
EPlOGLG00000001782, EPlOGLG00000001783, EPlOGLG00000001785, EPlOGLG00000001786, EPlOGLG00000001787, EPlOGLG00000001791, EPlOGLG00000001792, EPlOGLG00000001794, EPlOGLG00000001796, EPlOGLG00000001798, EPlOGLG00000001799, EPlOGLG00000001800, EPlOGLG00000001803, EPlOGLG00000001804, EPlOGLG00000001805, EPlOGLG00000001806, EPlOGLG00000001807, EPlOGLG00000001808, EPlOGLG00000001811, EPlOGLG00000001813, EPlOGLG00000001814, EPlOGLG00000001815, EPlOGLG00000001816, EPlOGLG00000001817, EPlOGLG00000001818,
EPlOGLG00000001819, EPlOGLG00000001820, EPlOGLG00000001821, EPlOGLG00000001823, EPlOGLG00000001824, EPlOGLG00000001826, EPlOGLG00000001827, EPlOGLG00000001831, EPlOGLG00000001832, EPlOGLG00000001834, EPlOGLG00000001835, EPlOGLG00000001836, EPlOGLG00000001838, EPlOGLG00000001839, EPlOGLG00000001844, EPlOGLG00000001845, EPlOGLG00000001846, EPlOGLG00000001850, EPlOGLG00000001851, EPlOGLG00000001852, EPlOGLG00000001853, EPlOGLG00000001854, EPlOGLG00000001855, EPlOGLG00000001857, EPlOGLG00000001858,
EPlOGLG00000001859, EPlOGLG00000001860, EPlOGLG00000001864, EPlOGLG00000001867, EPlOGLG00000001868, EPlOGLG00000001870, EPlOGLG00000001872, EPlOGLG00000001873, EPlOGLG00000001874, EPlOGLG00000001875, EPlOGLG00000001877, EPlOGLG00000001878, EPlOGLG00000001880, EPlOGLG00000001884, EPlOGLG00000001885, EPlOGLG00000001887, EPlOGLG00000001888, EPlOGLG00000001889, EPlOGLG00000001890, EPlOGLG00000001892, EPlOGLG00000001894, EPlOGLG00000001896, EPlOGLG00000001897, EPlOGLG00000001899, EPlOGLG00000001900,
EPlOGLG00000001901, EPlOGLG00000001903, EPlOGLG00000001904, EPlOGLG00000001905, EPlOGLG00000001906, EPlOGLG00000001907, EPlOGLG00000001909, EPlOGLG00000001910, EPlOGLG00000001912, EPlOGLG00000001913, EPlOGLG00000001915, EPlOGLG00000001917, EPlOGLG00000001920, EPlOGLG00000001922, EPlOGLG00000001927, EPlOGLG00000001928, EPlOGLG00000001931, EPlOGLG00000001932, EPlOGLG00000001935, EPlOGLG00000001936, EPlOGLG00000001937, EPlOGLG00000001938, EPlOGLG00000001940, EPlOGLG00000001943, EPlOGLG00000001946,
EPlOGLG00000001947, EPlOGLG00000001949, EPlOGLG00000001950, EPlOGLG00000001956, EPlOGLG00000001958, EPlOGLG00000001959, EPlOGLG00000001960, EPlOGLG00000001962, EPlOGLG00000001963, EPlOGLG00000001964, EPlOGLG00000001966, EPlOGLG00000001967, EPlOGLG00000001968, EPlOGLG00000001969, EPlOGLG00000001970, EPlOGLG00000001975, EPlOGLG00000001976, EPlOGLG00000001977, EPlOGLG00000001980, EPlOGLG00000001981, EPlOGLG00000001982, EPlOGLG00000001983, EPlOGLG00000001984, EPlOGLG00000001985, EPlOGLG00000001989,
EPlOGLG00000001991, EPlOGLG00000001992, EPlOGLG00000001994, EPlOGLG00000001995, EPlOGLG00000001997, EPlOGLG00000002004, EPlOGLG00000002013, EPlOGLG00000002019, EPlOGLG00000002020, EPlOGLG00000002024, EPlOGLG00000002028, EPlOGLG00000002029, EPlOGLG00000002030, EPlOGLG00000002035, EPlOGLG00000002036, EPlOGLG00000002040, EPlOGLG00000002055, EPlOGLG00000002058, EPlOGLG00000002066, EPlOGLG00000002072, EPlOGLG00000002073, EPlOGLG00000002075, EPlOGLG00000002076, EPlOGLG00000002077, EPlOGLG00000002082,
EPlOGLG00000002085, EPlOGLG00000002089, EPlOGLG00000002093, EPlOGLG00000002095, EPlOGLG00000002099, EPlOGLG00000002101, EPlOGLG00000002103, EPlOGLG00000002104, EPlOGLG00000002105, EPlOGLG00000002106, EPlOGLG00000002107, EPlOGLG00000002111, EPlOGLG00000002113, EPlOGLG00000002116, EPlOGLG00000002117, EPlOGLG00000002118, EPlOGLG00000002122, EPlOGLG00000002124, EPlOGLG00000002127, EPlOGLG00000002129, EPlOGLG00000002133, EPlOGLG00000002140, EPlOGLG00000002146, EPlOGLG00000002151, EPlOGLG00000002152,
EPlOGLG00000002153, EPlOGLG00000002154, EPlOGLG00000002155, EPlOGLG00000002157, EPlOGLG00000002169, EPlOGLG00000002179, EPlOGLG00000002182, EPlOGLG00000002184, EPlOGLG00000002195, EPlOGLG00000002196, EPlOGLG00000002202, EPlOGLG00000002203, EPlOGLG00000002208, EPlOGLG00000002213, EPlOGLG00000002224, EPlOGLG00000002227, EPlOGLG00000002228, EPlOGLG00000002231, EPlOGLG00000002232, EPlOGLG00000002234, EPlOGLG00000002239, EPlOGLG00000002243, EPlOGLG00000002244, EPlOGLG00000002246, EPlOGLG00000002247,
EPlOGLG00000002251, EPlOGLG00000002252, EPlOGLG00000002253, EPlOGLG00000002254, EPlOGLG00000002262, EPlOGLG00000002264, EPlOGLG00000002265, EPlOGLG00000002267, EPlOGLG00000002268, EPlOGLG00000002269, EPlOGLG00000002270, EPlOGLG00000002271, EPlOGLG00000002272, EPlOGLG00000002273, EPlOGLG00000002274, EPlOGLG00000002275, EPlOGLG00000002276, EPlOGLG00000002278, EPlOGLG00000002280, EPlOGLG00000002281, EPlOGLG00000002282, EPlOGLG00000002283, EPlOGLG00000002284, EPlOGLG00000002285, EPlOGLG00000002286,
EPlOGLG00000002287, EPlOGLG00000002289, EPlOGLG00000002291, EPlOGLG00000002292, EPlOGLG00000002293, EPlOGLG00000002294, EPlOGLG00000002296, EPlOGLG00000002297, EPlOGLG00000002299, EPlOGLG00000002300, EPlOGLG00000002301, EPlOGLG00000002302, EPlOGLG00000002303, EPlOGLG00000002304, EPlOGLG00000002305, EPlOGLG00000002306, EPlOGLG00000002308, EPlOGLG00000002309, EPlOGLG00000002310, EPlOGLG00000002311, EPlOGLG00000002312, EPlOGLG00000002313, EPlOGLG00000002314, EPlOGLG00000002315, EPlOGLG00000002317,
EPlOGLG00000002318, EPlOGLG00000002319, EPlOGLG00000002320, EPlOGLG00000002321, EPlOGLG00000002322, EPlOGLG00000002323, EPlOGLG00000002324, EPlOGLG00000002325, EPlOGLG00000002326, EPlOGLG00000002327, EPlOGLG00000002329, EPlOGLG00000002330, EPlOGLG00000002331, EPlOGLG00000002332, EPlOGLG00000002340, EPlOGLG00000002341, EPlOGLG00000002344, EPlOGLG00000002349, EPlOGLG00000002363, EPlOGLG00000002367, EPlOGLG00000002368, EPlOGLG00000002370, EPlOGLG00000002374, EPlOGLG00000002389, EPlOGLG00000002396,
EPlOGLG00000002399, EPlOGLG00000002403, EPlOGLG00000002407, EPlOGLG00000002417, EPlOGLG00000002418, EPlOGLG00000002423, EPlOGLG00000002425, EPlOGLG00000002431, EPlOGLG00000002433, EPlOGLG00000002436, EPlOGLG00000002439, EPlOGLG00000002440, EPlOGLG00000002447, EPlOGLG00000002448, EPlOGLG00000002452, EPlOGLG00000002463, EPlOGLG00000002469, EPlOGLG00000002470, EPlOGLG00000002472, EPlOGLG00000002476, EPlOGLG00000002478, EPlOGLG00000002491, EPlOGLG00000002494, EPlOGLG00000002495, EPlOGLG00000002499,
EPlOGLG00000002501, EPlOGLG00000002503, EPlOGLG00000002514, EPlOGLG00000002518, EPlOGLG00000002519, EPlOGLG00000002520, EPlOGLG00000002521, EPlOGLG00000002527, EPlOGLG00000002528, EPlOGLG00000002529, EPlOGLG00000002530, EPlOGLG00000002531, EPlOGLG00000002533, EPlOGLG00000002535, EPlOGLG00000002536, EPlOGLG00000002539, EPlOGLG00000002540, EPlOGLG00000002541, EPlOGLG00000002544, EPlOGLG00000002550, EPlOGLG00000002553, EPlOGLG00000002556, EPlOGLG00000002560, EPlOGLG00000002564, EPlOGLG00000002565,
EPlOGLG00000002574, EPlOGLG00000002580, EPlOGLG00000002583, EPlOGLG00000002584, EPlOGLG00000002585, EPlOGLG00000002587, EPlOGLG00000002588, EPlOGLG00000002590, EPlOGLG00000002604, EPlOGLG00000002610, EPlOGLG00000002611, EPlOGLG00000002618, EPlOGLG00000002622, EPlOGLG00000002625, EPlOGLG00000002627, EPlOGLG00000002628, EPlOGLG00000002629, EPlOGLG00000002630, EPlOGLG00000002631, EPlOGLG00000002640, EPlOGLG00000002648, EPlOGLG00000002663, EPlOGLG00000002664, EPlOGLG00000002666, EPlOGLG00000002676,
EPlOGLG00000002677, EPlOGLG00000002680, EPlOGLG00000002681, EPlOGLG00000002685, EPlOGLG00000002686, EPlOGLG00000002687, EPlOGLG00000002696, EPlOGLG00000002705, EPlOGLG00000002709, EPlOGLG00000002711, EPlOGLG00000002716, EPlOGLG00000002724, EPlOGLG00000002734, EPlOGLG00000002736, EPlOGLG00000002739, EPlOGLG00000002743, EPlOGLG00000002748, EPlOGLG00000002754, EPlOGLG00000002761, EPlOGLG00000002769, EPlOGLG00000002776, EPlOGLG00000002778, EPlOGLG00000002782, EPlOGLG00000002788, EPlOGLG00000002794,
EPlOGLG00000002805, EPlOGLG00000002806, EPlOGLG00000002811, EPlOGLG00000002814, EPlOGLG00000002815, EPlOGLG00000002816, EPlOGLG00000002818, EPlOGLG00000002831, EPlOGLG00000002833, EPlOGLG00000002834, EPlOGLG00000002843, EPlOGLG00000002846, EPlOGLG00000002848, EPlOGLG00000002849, EPlOGLG00000002857, EPlOGLG00000002872, EPlOGLG00000002878, EPlOGLG00000002882, EPlOGLG00000002883, EPlOGLG00000002908, EPlOGLG00000002912, EPlOGLG00000002921, EPlOGLG00000002929, EPlOGLG00000002932, EPlOGLG00000002934,
EPlOGLG00000002938, EPlOGLG00000002939, EPlOGLG00000002943, EPlOGLG00000002946, EPlOGLG00000002948, EPlOGLG00000002949, EPlOGLG00000002951, EPlOGLG00000002957, EPlOGLG00000002958, EPlOGLG00000002960, EPlOGLG00000002962, EPlOGLG00000002964, EPlOGLG00000002965, EPlOGLG00000002969, EPlOGLG00000002980, EPlOGLG00000002981, EPlOGLG00000002986, EPlOGLG00000002987, EPlOGLG00000002988, EPlOGLG00000002989, EPlOGLG00000002991, EPlOGLG00000002996, EPlOGLG00000003003, EPlOGLG00000003004, EPlOGLG00000003010,
EPlOGLG00000003013, EPlOGLG00000003017, EPlOGLG00000003020, EPlOGLG00000003025, EPlOGLG00000003045, EPlOGLG00000003050, EPlOGLG00000003059, EPlOGLG00000003062, EPlOGLG00000003064, EPlOGLG00000003066, EPlOGLG00000003069, EPlOGLG00000003071, EPlOGLG00000003077, EPlOGLG00000003078, EPlOGLG00000003079, EPlOGLG00000003081, EPlOGLG00000003082, EPlOGLG00000003084, EPlOGLG00000003087, EPlOGLG00000003088, EPlOGLG00000003090, EPlOGLG00000003091, EPlOGLG00000003092, EPlOGLG00000003093, EPlOGLG00000003094,
EPlOGLG00000003095, EPlOGLG00000003096, EPlOGLG00000003097, EPlOGLG00000003098, EPlOGLG00000003099, EPlOGLG00000003100, EPlOGLG00000003101, EPlOGLG00000003103, EPlOGLG00000003104, EPlOGLG00000003105, EPlOGLG00000003106, EPlOGLG00000003107, EPlOGLG00000003108, EPlOGLG00000003109, EPlOGLG00000003111, EPlOGLG00000003112, EPlOGLG00000003113, EPlOGLG00000003114, EPlOGLG00000003115, EPlOGLG00000003116, EPlOGLG00000003119, EPlOGLG00000003120, EPlOGLG00000003121, EPlOGLG00000003122, EPlOGLG00000003123,
EPlOGLG00000003124, EPlOGLG00000003125, EPlOGLG00000003126, EPlOGLG00000003127, EPlOGLG00000003128, EPlOGLG00000003129, EPlOGLG00000003132, EPlOGLG00000003133, EPlOGLG00000003135, EPlOGLG00000003136, EPlOGLG00000003138, EPlOGLG00000003140, EPlOGLG00000003142, EPlOGLG00000003143, EPlOGLG00000003144, EPlOGLG00000003147, EPlOGLG00000003148, EPlOGLG00000003149, EPlOGLG00000003150, EPlOGLG00000003153, EPlOGLG00000003154, EPlOGLG00000003155, EPlOGLG00000003156, EPlOGLG00000003157, EPlOGLG00000003159,
EPlOGLG00000003160, EPlOGLG00000003162, EPlOGLG00000003163, EPlOGLG00000003164, EPlOGLG00000003166, EPlOGLG00000003167, EPlOGLG00000003169, EPlOGLG00000003170, EPlOGLG00000003174, EPlOGLG00000003175, EPlOGLG00000003177, EPlOGLG00000003179, EPlOGLG00000003180, EPlOGLG00000003181, EPlOGLG00000003192, EPlOGLG00000003196, EPlOGLG00000003200, EPlOGLG00000003202, EPlOGLG00000003205, EPlOGLG00000003206, EPlOGLG00000003207, EPlOGLG00000003209, EPlOGLG00000003210, EPlOGLG00000003211, EPlOGLG00000003213,
EPlOGLG00000003214, EPlOGLG00000003215, EPlOGLG00000003216, EPlOGLG00000003220, EPlOGLG00000003221, EPlOGLG00000003227, EPlOGLG00000003228, EPlOGLG00000003231, EPlOGLG00000003233, EPlOGLG00000003237, EPlOGLG00000003238, EPlOGLG00000003243, EPlOGLG00000003244, EPlOGLG00000003248, EPlOGLG00000003249, EPlOGLG00000003255, EPlOGLG00000003260, EPlOGLG00000003261, EPlOGLG00000003262, EPlOGLG00000003267, EPlOGLG00000003275, EPlOGLG00000003280, EPlOGLG00000003283, EPlOGLG00000003288, EPlOGLG00000003296,
EPlOGLG00000003298, EPlOGLG00000003299, EPlOGLG00000003300, EPlOGLG00000003306, EPlOGLG00000003308, EPlOGLG00000003317, EPlOGLG00000003320, EPlOGLG00000003321, EPlOGLG00000003331, EPlOGLG00000003332, EPlOGLG00000003340, EPlOGLG00000003345, EPlOGLG00000003348, EPlOGLG00000003356, EPlOGLG00000003367, EPlOGLG00000003377, EPlOGLG00000003378, EPlOGLG00000003380, EPlOGLG00000003382, EPlOGLG00000003383, EPlOGLG00000003387, EPlOGLG00000003390, EPlOGLG00000003406, EPlOGLG00000003410, EPlOGLG00000003414,
EPlOGLG00000003416, EPlOGLG00000003427, EPlOGLG00000003437, EPlOGLG00000003440, EPlOGLG00000003458, EPlOGLG00000003464, EPlOGLG00000003465, EPlOGLG00000003473, EPlOGLG00000003477, EPlOGLG00000003495, EPlOGLG00000003499, EPlOGLG00000003505, EPlOGLG00000003508, EPlOGLG00000003511, EPlOGLG00000003517, EPlOGLG00000003518, EPlOGLG00000003530, EPlOGLG00000003531, EPlOGLG00000003539, EPlOGLG00000003540, EPlOGLG00000003544, EPlOGLG00000003549, EPlOGLG00000003551, EPlOGLG00000003566, EPlOGLG00000003568,
EPlOGLG00000003573, EPlOGLG00000003580, EPlOGLG00000003585, EPlOGLG00000003588, EPlOGLG00000003594, EPlOGLG00000003596, EPlOGLG00000003599, EPlOGLG00000003609, EPlOGLG00000003611, EPlOGLG00000003613, EPlOGLG00000003616, EPlOGLG00000003618, EPlOGLG00000003619, EPlOGLG00000003620, EPlOGLG00000003624, EPlOGLG00000003627, EPlOGLG00000003630, EPlOGLG00000003636, EPlOGLG00000003645, EPlOGLG00000003648, EPlOGLG00000003652, EPlOGLG00000003655, EPlOGLG00000003663, EPlOGLG00000003670, EPlOGLG00000003680,
EPlOGLG00000003683, EPlOGLG00000003701, EPlOGLG00000003706, EPlOGLG00000003707, EPlOGLG00000003710, EPlOGLG00000003713, EPlOGLG00000003727, EPlOGLG00000003736, EPlOGLG00000003739, EPlOGLG00000003750, EPlOGLG00000003751, EPlOGLG00000003755, EPlOGLG00000003761, EPlOGLG00000003762, EPlOGLG00000003764, EPlOGLG00000003767, EPlOGLG00000003769, EPlOGLG00000003774, EPlOGLG00000003776, EPlOGLG00000003782, EPlOGLG00000003789, EPlOGLG00000003796, EPlOGLG00000003797, EPlOGLG00000003805, EPlOGLG00000003807,
EPlOGLG00000003809, EPlOGLG00000003815, EPlOGLG00000003825, EPlOGLG00000003829, EPlOGLG00000003831, EPlOGLG00000003833, EPlOGLG00000003837, EPlOGLG00000003843, EPlOGLG00000003844, EPlOGLG00000003847, EPlOGLG00000003853, EPlOGLG00000003854, EPlOGLG00000003860, EPlOGLG00000003865, EPlOGLG00000003871, EPlOGLG00000003872, EPlOGLG00000003873, EPlOGLG00000003875, EPlOGLG00000003881, EPlOGLG00000003883, EPlOGLG00000003885, EPlOGLG00000003887, EPlOGLG00000003893, EPlOGLG00000003895, EPlOGLG00000003897,
EPlOGLG00000003904, EPlOGLG00000003911, EPlOGLG00000003916, EPlOGLG00000003938, EPlOGLG00000003939, EPlOGLG00000003941, EPlOGLG00000003942, EPlOGLG00000003944, EPlOGLG00000003948, EPlOGLG00000003950, EPlOGLG00000003951, EPlOGLG00000003953, EPlOGLG00000003959, EPlOGLG00000003962, EPlOGLG00000003964, EPlOGLG00000003967, EPlOGLG00000003971, EPlOGLG00000003972, EPlOGLG00000003974, EPlOGLG00000003975, EPlOGLG00000003985, EPlOGLG00000003990, EPlOGLG00000003994, EPlOGLG00000003995, EPlOGLG00000004000,
EPlOGLG00000004002, EPlOGLG00000004006, EPlOGLG00000004007, EPlOGLG00000004009, EPlOGLG00000004026, EPlOGLG00000004027, EPlOGLG00000004029, EPlOGLG00000004036, EPlOGLG00000004039, EPlOGLG00000004044, EPlOGLG00000004045, EPlOGLG00000004050, EPlOGLG00000004053, EPlOGLG00000004056, EPlOGLG00000004062, EPlOGLG00000004065, EPlOGLG00000004066, EPlOGLG00000004075, EPlOGLG00000004080, EPlOGLG00000004083, EPlOGLG00000004086, EPlOGLG00000004089, EPlOGLG00000004094, EPlOGLG00000004095, EPlOGLG00000004098,
EPlOGLG00000004101, EPlOGLG00000004104, EPlOGLG00000004111, EPlOGLG00000004112, EPlOGLG00000004116, EPlOGLG00000004129, EPlOGLG00000004133, EPlOGLG00000004136, EPlOGLG00000004143, EPlOGLG00000004144, EPlOGLG00000004151, EPlOGLG00000004156, EPlOGLG00000004159, EPlOGLG00000004164, EPlOGLG00000004170, EPlOGLG00000004171, EPlOGLG00000004184, EPlOGLG00000004187, EPlOGLG00000004188, EPlOGLG00000004190, EPlOGLG00000004193, EPlOGLG00000004195, EPlOGLG00000004197, EPlOGLG00000004199, EPlOGLG00000004218,
EPlOGLG00000004219, EPlOGLG00000004239, EPlOGLG00000004248, EPlOGLG00000004263, EPlOGLG00000004264, EPlOGLG00000004270, EPlOGLG00000004277, EPlOGLG00000004282, EPlOGLG00000004285, EPlOGLG00000004288, EPlOGLG00000004291, EPlOGLG00000004293, EPlOGLG00000004294, EPlOGLG00000004296, EPlOGLG00000004304, EPlOGLG00000004306, EPlOGLG00000004307, EPlOGLG00000004316, EPlOGLG00000004327, EPlOGLG00000004330, EPlOGLG00000004331, EPlOGLG00000004337, EPlOGLG00000004340, EPlOGLG00000004350, EPlOGLG00000004357,
EPlOGLG00000004367, EPlOGLG00000004369, EPlOGLG00000004379, EPlOGLG00000004382, EPlOGLG00000004385, EPlOGLG00000004386, EPlOGLG00000004393, EPlOGLG00000004394, EPlOGLG00000004402, EPlOGLG00000004411, EPlOGLG00000004416, EPlOGLG00000004419, EPlOGLG00000004423, EPlOGLG00000004426, EPlOGLG00000004428, EPlOGLG00000004446, EPlOGLG00000004448, EPlOGLG00000004449, EPlOGLG00000004450, EPlOGLG00000004452, EPlOGLG00000004453, EPlOGLG00000004454, EPlOGLG00000004455, EPlOGLG00000004458, EPlOGLG00000004459,
EPlOGLG00000004460, EPlOGLG00000004461, EPlOGLG00000004466, EPlOGLG00000004467, EPlOGLG00000004468, EPlOGLG00000004474, EPlOGLG00000004475, EPlOGLG00000004478, EPlOGLG00000004479, EPlOGLG00000004480, EPlOGLG00000004483, EPlOGLG00000004487, EPlOGLG00000004488, EPlOGLG00000004501, EPlOGLG00000004506, EPlOGLG00000004516, EPlOGLG00000004517, EPlOGLG00000004521, EPlOGLG00000004532, EPlOGLG00000004534, EPlOGLG00000004536, EPlOGLG00000004545, EPlOGLG00000004548, EPlOGLG00000004553, EPlOGLG00000004558,
EPlOGLG00000004565, EPlOGLG00000004567, EPlOGLG00000004568, EPlOGLG00000004570, EPlOGLG00000004571, EPlOGLG00000004574, EPlOGLG00000004575, EPlOGLG00000004577, EPlOGLG00000004578, EPlOGLG00000004582, EPlOGLG00000004583, EPlOGLG00000004592, EPlOGLG00000004596, EPlOGLG00000004597, EPlOGLG00000004600, EPlOGLG00000004608, EPlOGLG00000004610, EPlOGLG00000004612, EPlOGLG00000004626, EPlOGLG00000004639, EPlOGLG00000004640, EPlOGLG00000004642, EPlOGLG00000004643, EPlOGLG00000004645, EPlOGLG00000004651
